A KEGG organism pathway
Organism: Mycoavidus cysteinexigens (Prokaryotes > Bacteria > Betaproteobacteria > Mycoavidus)
Derived from the reference map by orthology, which does not show that the pathway is active here.

Reaction sequence 1 (genes listed for only part of it)
Step 1: CO2 + D-Ribulose 1,5-bisphosphate => 3-Phospho-D-glycerate. Reaction R00024. No gene is listed for this step.
Step 2: 3-Phospho-D-glycerate => 3-Phospho-D-glyceroyl phosphate. ATP + 3-Phospho-D-glycerate <=> ADP + 3-Phospho-D-glyceroyl phosphate (R01512, EC 2.7.2.3). Catalysed by phosphoglycerate kinase: MCB1EB_1970.
Step 3: 3-Phospho-D-glyceroyl phosphate => D-Glyceraldehyde 3-phosphate. D-Glyceraldehyde 3-phosphate + Orthophosphate + NAD+ <=> 3-Phospho-D-glyceroyl phosphate + NADH + H+ (R01061, EC 1.2.1.12). Catalysed by glyceraldehyde 3-phosphate dehydrogenase (phosphorylating): MCB1EB_2008.
Step 4: D-Glyceraldehyde 3-phosphate <=> Glycerone phosphate (R01015, EC 5.3.1.1). Catalysed by triosephosphate isomerase (TIM): MCB1EB_1694.
Step 5: D-Glyceraldehyde 3-phosphate + Glycerone phosphate => D-Fructose 1,6-bisphosphate. D-Fructose 1,6-bisphosphate <=> Glycerone phosphate + D-Glyceraldehyde 3-phosphate (R01068, EC 4.1.2.13). Catalysed by fructose-bisphosphate aldolase, class II: MCB1EB_1969.
Step 6: D-Fructose 1,6-bisphosphate => D-Fructose 6-phosphate. D-Fructose 1,6-bisphosphate + H2O <=> D-Fructose 6-phosphate + Orthophosphate (R00762, EC 3.1.3.11). Catalysed by fructose-1,6-bisphosphatase I: MCB1EB_0695.
Step 7: D-Fructose 6-phosphate + D-Glyceraldehyde 3-phosphate <=> D-Erythrose 4-phosphate + D-Xylulose 5-phosphate (R01067, EC 2.2.1.1). Catalysed by transketolase: MCB1EB_2009.
Step 8: D-Erythrose 4-phosphate + Glycerone phosphate => Sedoheptulose 1,7-bisphosphate. Sedoheptulose 1,7-bisphosphate <=> Glycerone phosphate + D-Erythrose 4-phosphate (R01829, EC 4.1.2.13). Catalysed by fructose-bisphosphate aldolase, class II: MCB1EB_1969.
Step 9: From the product of step 7: D-Erythrose 4-phosphate + D-Fructose 6-phosphate => Sedoheptulose 7-phosphate + D-Glyceraldehyde 3-phosphate. Sedoheptulose 7-phosphate + D-Glyceraldehyde 3-phosphate <=> D-Erythrose 4-phosphate + D-Fructose 6-phosphate (R08575, EC 2.2.1.2). Catalysed by transaldolase: MCB1EB_0504, MCB1EB_0992.
Step 10: From the product of step 8: Sedoheptulose 1,7-bisphosphate => Sedoheptulose 7-phosphate. Reaction R01845. No gene is listed for this step.
Step 11: Sedoheptulose 7-phosphate + D-Glyceraldehyde 3-phosphate <=> D-Ribose 5-phosphate + D-Xylulose 5-phosphate (R01641, EC 2.2.1.1). Catalysed by transketolase: MCB1EB_2009.
Step 12: D-Ribose 5-phosphate <=> D-Ribulose 5-phosphate (R01056, EC 5.3.1.6). Catalysed by ribose 5-phosphate isomerase A: MCB1EB_1405.
Step 13: From the product of step 11: D-Xylulose 5-phosphate => D-Ribulose 5-phosphate. D-Ribulose 5-phosphate <=> D-Xylulose 5-phosphate (R01529, EC 5.1.3.1). Catalysed by ribulose-phosphate 3-epimerase: MCB1EB_0350.
Step 14: D-Ribulose 5-phosphate => D-Ribulose 1,5-bisphosphate. Reaction R01523. No gene is listed for this step.

Further reactions
* Oxaloacetate => (S)-Malate. (S)-Malate + NAD+ <=> Oxaloacetate + NADH + H+ (R00342, EC 1.1.1.37). Catalysed by malate dehydrogenase: MCB1EB_1873.
* (S)-Malate <=> Pyruvate + CO2. (S)-Malate + NADP+ <=> Pyruvate + CO2 + NADPH + H+ (R00216, EC 1.1.1.40). Catalysed by malate dehydrogenase (oxaloacetate-decarboxylating)(NADP+): MCB1EB_0093, MCB1EB_0140.

This pathway is Carbon fixation in photosynthetic organisms - Mycoavidus cysteinexigens.
KEGG pathway mcys00710
Class: Metabolism > Energy metabolism
